One subsystem of Gut microbiome atlas model msp_0491, a genome-scale metabolic model of unclassified Clostridiales 4 (metagenomic species pangenome msp_0491): 14 reactions.
The model file names no subsystems; reactions are grouped by the subsystem or pathway that their identifiers have in BiGG, VMH, KEGG or MetaCyc, so a group may be only a fragment of its pathway.

1. ATP:L-aspartate 4-phosphotransferase, EC 2.7.2.4
   ATP + L-Aspartate + H+ <-> ADP + 4-Phospho-L-aspartate  (cytosol)

2. L-Aspartate-4-semialdehyde:NADP+ oxidoreductase (phosphorylating), EC 1.2.1.11
   NADP + Phosphate + L-Aspartate4-semialdehyde <-> NADPH + 4-Phospho-L-aspartate  (cytosol)

3. Sarcosine:oxygen oxidoreductase (demethylating), EC 1.5.3.1
   H2O + O2 + Sarcosine -> H2O2 + Glycine + Formaldehyde  (cytosol)

4. Glycine:2-oxoglutarate aminotransferase, EC 2.6.1.4
   2-Oxoglutarate + Glycine <-> L-Glutamate + Glyoxalate  (cytosol)

5. 3-Phosphoserine:2-oxoglutarate aminotransferase, EC 2.6.1.52
   2-Oxoglutarate + phosphoserine <-> L-Glutamate + 3-Phosphonooxypyruvate  (cytosol)

6. L-2,4-diaminobutyrate:2-oxoglutarate 4-aminotransferase, EC 2.6.1.76
   L-Glutamate + L-Aspartate4-semialdehyde <-> 2-Oxoglutarate + L-2,4-Diaminobutyrate  (cytosol)

7. 3-Phospho-D-glycerate:NAD+ 2-oxidoreductase, EC 1.1.1.95
   NADH + H+ + 3-Phosphonooxypyruvate -> NAD + 3-Phosphoglycerate  (cytosol)

8. 5,10-Methylenetetrahydrofolate:glycine hydroxymethyltransferase, EC 2.1.2.1
   H2O + Glycine + 5-10-Methylenetetrahydrofolate <-> L-Serine + Tetrahydrofolate  (cytosol)

9. L-serine ammonia-lyase, EC 4.2.1.13, 4.3.1.15, 4.3.1.17, 4.3.1.19
   L-Serine -> NH3 + Pyruvate  (cytosol)

10. S-aminomethyldihydrolipoylprotein:(6S)-tetrahydrofolate, EC 2.1.2.10
   Tetrahydrofolate + S-Aminomethyldihydrolipoylprotein <-> NH3 + 5-10-Methylenetetrahydrofolate + Dihydrolipolprotein  (cytosol)

11. dihydrolipoylprotein:NAD+ oxidoreductase, EC 1.8.1.4
   NAD + Dihydrolipolprotein <-> NADH + H+ + Lipoylprotein  (cytosol)

12. L-Cystathionine Lysteine-lyase (deaminating), EC 4.4.1.1
   H2O + Cystathionine <-> NH3 + L-Cysteine + 2-Oxobutyrate  (cytosol)

13. L-Threonine:NAD+ oxidoreductase, EC 1.1.1.103
   NADH + H+ + L-2-Amino-acetoacetate -> NAD + L-Threonine  (cytosol)

14. O-Phospho-L-homoserine phospho-lyase (adding water), EC 4.2.3.1, 4.2.99.2
   H2O + O-Phospho-L-homoserine -> Phosphate + H+ + L-Threonine  (cytosol)

Subsystem: Glycine, serine and threonine metabolism